Organism: Corynebacterium provencense. Proteins placed by automatic annotation (unreviewed entries).

Sub-pathway: 2-hydroxy-3-oxobutyl phosphate from D-ribulose 5-phosphate
Step 1 of 1: 3,4-dihydroxy-2-butanone-4-phosphate synthase (EC 4.1.99.12); GTP cyclohydrolase II (EC 3.5.4.25). Genes: ribBA (Csp1_13670, A0A2Z3YPW4)
  D-ribulose 5-phosphate = (2S)-2-hydroxy-3-oxobutyl phosphate + formate + H(+) [RHEA:18457]
  GTP + 4 H2O = 2,5-diamino-6-hydroxy-4-(5-phosphoribosylamino)-pyrimidine + formate + 2 phosphate + 3 H(+) [RHEA:23704]

Sub-pathway: 5-amino-6-(D-ribitylamino)uracil from GTP
Step 2 of 4: diaminohydroxyphosphoribosylaminopyrimidine deaminase (EC 3.5.4.26); 5-amino-6-(5-phosphoribosylamino)uracil reductase (EC 1.1.1.193). Genes: ribD (Csp1_13650, A0A2Z3YVR1)
  2,5-diamino-6-hydroxy-4-(5-phosphoribosylamino)-pyrimidine + H2O + H(+) = 5-amino-6-(5-phospho-D-ribosylamino)uracil + NH4(+) [RHEA:21868]
  5-amino-6-(5-phospho-D-ribitylamino)uracil + NADP(+) = 5-amino-6-(5-phospho-D-ribosylamino)uracil + NADPH + H(+) [RHEA:17845]

Sub-pathway: riboflavin from 2-hydroxy-3-oxobutyl phosphate and 5-amino-6-(D-ribitylamino)uracil
Step 1 of 2: 6,7-dimethyl-8-ribityllumazine synthase (EC 2.5.1.78). Genes: ribH (Csp1_13680, A0A2Z3YSK6)
  (2S)-2-hydroxy-3-oxobutyl phosphate + 5-amino-6-(D-ribitylamino)uracil = 6,7-dimethyl-8-(1-D-ribityl)lumazine + phosphate + 2 H2O + H(+) [RHEA:26152]

Pathway: riboflavin biosynthesis (cofactor biosynthesis) in Corynebacterium provencense.
